EMBL GEMs Moraxella porci DSM 25326 CCUG 54912: genome-scale metabolic model of Moraxella porci DSM 25326 CCUG 54912
Built automatically with CarveMe from the RefSeq genome (Machado et al. 2018, PMID 30192979).

The model has 1326 reactions, 1003 metabolites and 570 genes. Metabolites by compartment: cytosol 702, periplasm 182, extracellular space 119.
The model file names no subsystems; reactions are grouped by the subsystem or pathway that their identifiers have in BiGG, VMH, KEGG or MetaCyc, so a group may be only a fragment of its pathway.

Subsystems (reactions, genes):
- Cell Envelope Biosynthesis: 125, 36
- Glycerophospholipid metabolism: 122, 12
- Exchange and demand reactions: 122, 0
- Transport, Inner Membrane: 117, 43
- Cofactor and Prosthetic Group Biosynthesis: 112, 97
- Transport, Outer Membrane Porin: 60, 3
- Membrane Lipid Metabolism: 51, 17
- Nucleotide Salvage Pathway: 51, 28
- Transport: 36, 34
- Inorganic Ion Transport and Metabolism: 35, 22
- Alternate Carbon Metabolism: 31, 18
- Murein Recycling: 26, 19
- Arginine and proline metabolism: 26, 22
- Transport, extracellular: 26, 12
- Oxidative Phosphorylation: 23, 42
- Purine and Pyrimidine Biosynthesis: 21, 18
- Lipopolysaccharide Biosynthesis / Recycling: 21, 14
- Tyrosine, Tryptophan, and Phenylalanine Metabolism: 19, 18
- Valine, leucine, and isoleucine metabolism: 16, 14
- Reactions with no subsystem: 16, 9
- Citric Acid Cycle: 13, 15
- Glycolysis / Gluconeogenesis: 13, 16
- Lysine metabolism: 12, 4
- Transport, Outer Membrane: 12, 3
- Methionine Metabolism: 12, 10
- Threonine and Lysine Metabolism: 12, 13
- Folate Metabolism: 12, 12
- Cysteine Metabolism: 11, 14
- PHAs Metabolism: 10, 1
- Histidine metabolism: 10, 9
- Glycine and Serine Metabolism: 9, 10
- Murein Biosynthesis: 8, 5
- Alanine and Aspartate Metabolism: 7, 6
- Pyruvate metabolism: 6, 5
- Pentose phosphate pathway: 6, 5
- Glutamate metabolism: 6, 6
- Anaplerotic Reactions: 6, 6
- Tyrosine metabolism: 5, 3
- Aromatic Compounds Degradation, B Ketoadipate pathway: 5, 2
- Nitrogen metabolism: 5, 5
- Amino acids and related molecules: 4, 2
- 4 hydroxyphenylacetate catabolism: 4, 2
- Vitamins and Cofactor Biosynthesis: 4, 2
- NAD Metabolism: 4, 2
- Lysine biosynthesis: 3, 2
- Sulfur metabolism: 3, 2
- Amino Acid Metabolism: 3, 3
- Fatty Acid Metabolism: 3, 1
- Folate biosynthesis: 3, 2
- Methylglyoxal Metabolism: 3, 3
- Glycine, serine, alanine, and threonine metabolism: 3, 3
- Aromatic Acid Breakdown: 2, 1
- Nucleotide Metabolism: 2, 1
- TCA cycle: 2, 2
- Glycine, serine and threonine metabolism: 2, 2
- Aromatic Compound degradation: 2, 0
- Butanoate metabolism: 2, 2
- Pyrimidine metabolism: 2, 1
- Riboflavin metabolism: 2, 3
- Galactose metabolism: 2, 0
- Glyoxylate and dicarboxylate metabolism: 2, 2
- Oxidoreduction of electron transfer metabolites: 2, 14
- Biomass and maintenance functions: 2, 3
- Gluconeogenesis: 2, 2
- Respiration: 2, 2
- Benzoate degradation: 1, 1
- Urea cycle and metabolism of amino groups: 1, 1
- Aminosugars metabolism: 1, 0
- Coenzymes and prosthetic groups: 1, 0
- IMP Biosynthesis: 1, 2
- Urea cycle/amino group metabolism: 1, 1
- Alternate Carbon and Nitrogen source, Amines and Polyamines Metabolism: 1, 1
- Other Amino Acid Metabolism: 1, 2
- Other function: 1, 1
- Purine metabolism: 1, 0
- Tetrahydrobiopterin: 1, 1
- Glycerolipid metabolism: 1, 1
- Glyoxylate Metabolism: 1, 0
- Glutathione metabolism: 1, 1
- Fructose and mannose metabolism: 1, 1
- Polyprenyl Metabolism: 1, 1
- Other: 1, 0
- Nitrite metabolism: 1, 1
- Central Metabolism: 1, 2
- Homogentisate Pathway: 1, 1
- Vitamin B6 metabolism: 1, 1
- Pyridoxine Metabolism: 1, 1
- Nucleotides: 1, 2
- Cofactor and Prosthetic Group Metabolism: 1, 2
- Tryptophan metabolism: 1, 2

Biomass reaction Biomass reaction: 0.000215957 10-Formyltetrahydrofolate + 0.497466 L-Alanine + 0.000215957 S-Adenosyl-L-methionine + 0.286451 L-Arginine + 0.233442 L-Asparagine + 0.233442 L-Aspartate + 52.4155 ATP + 0.00504062 Calcium + 0.00504062 Chloride + 0.000557809 Coenzyme A + 9.68419e-05 Co2+ + 0.129292 CTP + 0.000686609 Cu2+ + 0.0886878 L-Cysteine + 0.0253397 DATP + 0.0261638 DCTP + 0.0261638 DGTP + 0.0253397 DTTP + 0.000215957 Flavin adenine dinucleotide oxidized + 0.00650293 Fe2+ + 0.00756142 Fe3+ + 0.254849 L-Glutamine + 0.254849 L-Glutamate + 0.59329 Glycine + 0.208303 GTP + 47.0666 H2O + 0.0917461 L-Histidine + 0.281354 L-Isoleucine + 0.189029 Potassium + 0.436303 L-Leucine + 0.332324 L-Lysine + 0.148832 L-Methionine + 0.00840103 Magnesium + 0.000215957 5,10-Methylenetetrahydrofolate + 0.000669178 Mn2+ + 9.68419e-05 Menaquinol 8 + 0.00177318 Nicotinamide adenine dinucleotide + 0.000432883 Nicotinamide adenine dinucleotide phosphate + 0.179414 L-Phenylalanine + 0.214074 L-Proline + 0.000215957 Pyridoxal 5'-phosphate + 0.000215957 Riboflavin + 0.208977 L-Serine + 0.004201 Sulfate + 0.000215957 5,6,7,8-Tetrahydrofolate + 0.000215957 Thiamine diphosphate + 0.245675 L-Threonine + 0.0550478 L-Tryptophan + 0.133541 L-Tyrosine + 0.0968419 Undecaprenyl-diphospho-N-acetylmuramoyl-(N-acetylglucosamine)-L-ala-D-glu-meso-2,6-diaminopimeloyl-D-ala-D-ala + 0.139553 UTP + 0.409798 L-Valine + 0.000330231 Zinc => 52.2462 ADP + 52.2462 H+ + 52.242 Phosphate + 0.749462 Diphosphate